A KEGG organism pathway
Organism: Microcella humidisoli (Prokaryotes > Bacteria > Actinomycetota > Microcella)
Derived from the reference map by orthology, which does not show that the pathway is active here.

## Reactions
- Malonyl-[acp] methyl ester => 3-Ketoglutaryl-[acp] methyl ester. Malonyl-[acp] methyl ester + Malonyl-[acyl-carrier protein] <=> 3-Ketoglutaryl-[acp] methyl ester + CO2 + Acyl-carrier protein (R10115, EC 2.3.1.179). Catalysed by 3-oxoacyl-[acyl-carrier-protein] synthase II: NNL39_12540.
- 3-Ketoglutaryl-[acp] methyl ester => 3-Hydroxyglutaryl-[acp] methyl ester. 3-Ketoglutaryl-[acp] methyl ester + NADPH + H+ <=> 3-Hydroxyglutaryl-[acp] methyl ester + NADP+ (R10116, EC 1.1.1.100). Catalysed by 3-oxoacyl-[acyl-carrier protein] reductase: NNL39_00020, NNL39_04475, NNL39_05385, fabG (NNL39_11635), NNL39_12925.
- Glutaryl-[acp] methyl ester => 3-Ketopimeloyl-[acp] methyl ester. Glutaryl-[acp] methyl ester + Malonyl-[acyl-carrier protein] <=> 3-Ketopimeloyl-[acp] methyl ester + CO2 + Acyl-carrier protein (R10119, EC 2.3.1.179). Catalysed by 3-oxoacyl-[acyl-carrier-protein] synthase II: NNL39_12540.
- 3-Ketopimeloyl-[acp] methyl ester => 3-Hydroxypimeloyl-[acp] methyl ester. 3-Ketopimeloyl-[acp] methyl ester + NADPH + H+ <=> 3-Hydroxypimeloyl-[acp] methyl ester + NADP+ (R10120, EC 1.1.1.100). Catalysed by 3-oxoacyl-[acyl-carrier protein] reductase: NNL39_00020, NNL39_04475, NNL39_05385, fabG, NNL39_12925.
- Biotin => Biotinyl-5'-AMP. ATP + Biotin <=> Diphosphate + Biotinyl-5'-AMP (R01074, EC 6.3.4.15). Catalysed by BirA family transcriptional regulator, biotin operon repressor / biotin---[acetyl-CoA-carboxylase] ligase: NNL39_02695.
- Biotinyl-5'-AMP => Holo-[carboxylase]. Biotinyl-5'-AMP + Apo-[carboxylase] <=> AMP + Holo-[carboxylase] (R05145, EC 6.3.4.15). Catalysed by BirA family transcriptional regulator, biotin operon repressor / biotin---[acetyl-CoA-carboxylase] ligase: NNL39_02695.

Name of this pathway: Biotin metabolism - Microcella humidisoli
KEGG pathway mhum00780
Class: Metabolism > Metabolism of cofactors and vitamins
